Photosystem II in Pelodictyon luteolum DSM 273

Genome GCF_000012485.1 (Chlorobiota); 1 of 26 orthologous groups present.

- PsbV, Photosystem II cytochrome c550, PsbV (COG5738): PLUT_RS10240 (WP_011358692.1, 138 aa)
Not found in this genome: PsbA (COG5716), PsbB (COG5717), PsbC (COG5718), PsbD (COG5719), PsbE (COG5720), PsbF (COG5721), PsbH (COG5722), PsbI (COG5723), PsbJ (COG5724), PsbK (COG5725), PsbL (COG5726), PsbM (COG5727), PsbN (COG5728), PsbO (COG5729), PsbP (COG5730), PsbT (COG5731), PsbW (COG5732), PsbX (COG5733), PsbY (COG5734), PsbZ (COG5735), Psb27 (COG5736), PsbU (COG5737), PsbQ (COG5739), THF1 (COG5740), Ycf12 (COG5741)
